Protein processing in endoplasmic reticulum - Fusarium pseudograminearum
KEGG pathway fpu04141
Organism: Fusarium pseudograminearum (Eukaryotes > Fungi > Ascomycetes > Sordariomycetes)
Genes are placed on KEGG's reference pathway by orthology. The organism may not use every step.
Class: Genetic Information Processing > Folding, sorting and degradation

Interactions and regulation (reference wiring, genes placed by orthology)
  Key: -> activation, -| inhibition, => induced expression, =| repressed expression, --- binding, -+- dissociation, ..> indirect effect, -/- lost interaction, ... state change.
  FPSE_09663 [SEC13]/FPSE_00978 [SEC31] --- FPSE_09135 [SEC23]/FPSE_05829 [SEC24]/FPSE_08846 [SEC24]; FPSE_01599 [SAR1]
  FPSE_03972 [ERO1LB] -> FPSE_00448 [PDIA1] group (FPSE_00448 [PDIA1], FPSE_03203 [PDIA6], FPSE_05072 [PDIA6], FPSE_02529 [EPS1])
  FPSE_11680 [BCAP31] --- FPSE_07083 [SEC61A]/FPSE_00807 [SEC61B]/FPSE_08244 [SEC61G]
  FPSE_01199 [UBXN1_4]/FPSE_05794 [NSFL1C] --- FPSE_06122 [VCP]
  FPSE_01796 [NPLOC4] --- FPSE_06122 [VCP]; FPSE_00968 [UFD1]

Genes
  FPSE_07083: hypothetical protein [K10956]
  FPSE_00807: hypothetical protein [K09481]
  FPSE_08244: hypothetical protein [K07342]
  FPSE_02532: hypothetical protein [K12275]
  FPSE_01601: hypothetical protein [K09540]
  FPSE_04404: hypothetical protein [K12666]
  FPSE_02691: hypothetical protein [K12668]
  FPSE_10212: hypothetical protein [K12669]
  FPSE_06933: hypothetical protein [K12670]
  FPSE_10158: hypothetical protein [K00730]
  FPSE_00093: hypothetical protein [K07151; EC 2.4.99.18]
  FPSE_07274: hypothetical protein [K01228; EC 3.2.1.106]
  FPSE_02598: hypothetical protein [K14001]
  FPSE_10147: hypothetical protein [K09486]
  FPSE_10499: hypothetical protein [K09490; EC 5.6.1.10]
  FPSE_11027: hypothetical protein [K09523]
  FPSE_07403: hypothetical protein [K14002]
  FPSE_03005: hypothetical protein [K05546; EC 3.2.1.207]
  FPSE_05450: hypothetical protein [K08288]
  FPSE_01357: hypothetical protein [K08054]
  FPSE_01022: hypothetical protein [K01230; EC 3.2.1.113]
  FPSE_03108: hypothetical protein [K01230; EC 3.2.1.113]
  FPSE_03954: hypothetical protein [K01230; EC 3.2.1.113]
  FPSE_04712: hypothetical protein [K01230; EC 3.2.1.113]
  FPSE_05354: hypothetical protein [K01230; EC 3.2.1.113]
  FPSE_05387: hypothetical protein [K01230; EC 3.2.1.113]
  FPSE_04518: hypothetical protein [K23741; EC 3.2.1.209]
  FPSE_04589: hypothetical protein [K23741; EC 3.2.1.209]
  FPSE_00185: hypothetical protein [K10082]
  FPSE_08650: hypothetical protein [K10080]
  FPSE_01599: hypothetical protein [K07953; EC 3.6.5.-]
  FPSE_09663: hypothetical protein [K14004]
  FPSE_00978: hypothetical protein [K14005]
  FPSE_09135: hypothetical protein [K14006]
  FPSE_05829: hypothetical protein [K14007]
  FPSE_08846: hypothetical protein [K14007]
  FPSE_10790: hypothetical protein [K11718; EC 2.4.1.-]
  FPSE_00448: hypothetical protein [K09580; EC 5.3.4.1]
  FPSE_03203: hypothetical protein [K09584; EC 5.3.4.1]
  FPSE_05072: hypothetical protein [K09584; EC 5.3.4.1]
  FPSE_02529: hypothetical protein [K13996; EC 5.3.4.1]
  FPSE_03972: hypothetical protein [K10976; EC 1.8.4.-]
  FPSE_09914: hypothetical protein [K10088]
  FPSE_11680: hypothetical protein [K14009]
  FPSE_03179: hypothetical protein [K13989]
  FPSE_11927: hypothetical protein [K13989]
  FPSE_01199: hypothetical protein [K24348]
  FPSE_05794: hypothetical protein [K14012]
  FPSE_06122: hypothetical protein [K13525]
  FPSE_01796: hypothetical protein [K14015]
  FPSE_00968: hypothetical protein [K14016]
  FPSE_11610: hypothetical protein [K03283]
  FPSE_12049: hypothetical protein [K03283]
  FPSE_00141: hypothetical protein [K09503]
  FPSE_11840: hypothetical protein [K09503]
  FPSE_07006: hypothetical protein [K09518]
  FPSE_10944: hypothetical protein [K04079]
  FPSE_04140: hypothetical protein [K09562]
  FPSE_01250: hypothetical protein [K13993]
  FPSE_10611: hypothetical protein [K13719; EC 3.1.2.-]
  FPSE_05580: hypothetical protein [K14018]
  FPSE_09115: hypothetical protein [K10839]
  FPSE_01265: hypothetical protein [K04523]
  FPSE_04348: hypothetical protein [K01456; EC 3.5.1.52]
  FPSE_11510: hypothetical protein [K01456; EC 3.5.1.52]
  FPSE_00767: hypothetical protein [K10597; EC 2.3.2.27]
  FPSE_02580: hypothetical protein [K03237]
  FPSE_04506: hypothetical protein [K08852; EC 2.7.11.1, 3.1.26.-]
  FPSE_01672: hypothetical protein [K10661; EC 2.3.2.27]
  FPSE_09427: hypothetical protein [K10578; EC 2.3.2.23]
  FPSE_09492: hypothetical protein [K04554; EC 2.3.2.23]
  FPSE_05910: hypothetical protein [K10575; EC 2.3.2.23]
  FPSE_03001: hypothetical protein [K04555; EC 2.3.2.23]
  FPSE_11295: hypothetical protein [K14022]
  FPSE_05398: hypothetical protein [K10601; EC 2.3.2.27]
  FPSE_10763: hypothetical protein [K14026]
  FPSE_04276: hypothetical protein [K09561; EC 2.3.2.27]
  FPSE_08852: hypothetical protein [K06689; EC 2.3.2.23]
  FPSE_08616: hypothetical protein [K03868; EC 2.3.2.32]
  FPSE_05896: hypothetical protein [K03347]
  FPSE_11738: hypothetical protein [K03094]
